Amino sugar and nucleotide sugar metabolism - Burkholderia vietnamiensis G4
KEGG pathway bvi00520
Organism: Burkholderia vietnamiensis G4 (Prokaryotes > Bacteria > Betaproteobacteria > Burkholderia)
Derived from the reference map by orthology, which does not show that the pathway is active here.
Class: Metabolism > Glycan biosynthesis and metabolism

[UDP-MurNAc biosynthesis, Fru-6P => UDP-MurNAc (module M00995, complete in this genome)]
Step 1: D-Fructose 6-phosphate => D-Glucosamine 6-phosphate. L-Glutamine + D-Fructose 6-phosphate <=> L-Glutamate + D-Glucosamine 6-phosphate (R00768, EC 2.6.1.16). Catalysed by glutamine---fructose-6-phosphate transaminase (isomerizing): Bcep1808_3983, Bcep1808_2927, Bcep1808_3070, Bcep1808_4144, Bcep1808_4660.
Step 2: D-Glucosamine 6-phosphate <=> alpha-D-Glucosamine 1-phosphate. alpha-D-Glucosamine 1-phosphate <=> D-Glucosamine 6-phosphate (R02060, EC 5.4.2.10). Catalysed by phosphoglucosamine mutase: Bcep1808_1252.
Step 3: alpha-D-Glucosamine 1-phosphate => N-Acetyl-alpha-D-glucosamine 1-phosphate. Acetyl-CoA + alpha-D-Glucosamine 1-phosphate <=> CoA + N-Acetyl-alpha-D-glucosamine 1-phosphate (R05332, EC 2.3.1.157). Catalysed by bifunctional UDP-N-acetylglucosamine pyrophosphorylase / glucosamine-1-phosphate N-acetyltransferase: Bcep1808_3069.
Step 4: N-Acetyl-alpha-D-glucosamine 1-phosphate => UDP-N-acetyl-alpha-D-glucosamine. UTP + N-Acetyl-alpha-D-glucosamine 1-phosphate <=> Diphosphate + UDP-N-acetyl-alpha-D-glucosamine (R00416, EC 2.7.7.23). Catalysed by bifunctional UDP-N-acetylglucosamine pyrophosphorylase / glucosamine-1-phosphate N-acetyltransferase: Bcep1808_3069.
Step 5: UDP-N-acetyl-alpha-D-glucosamine => UDP-N-acetyl-3-(1-carboxyvinyl)-D-glucosamine. Phosphoenolpyruvate + UDP-N-acetyl-alpha-D-glucosamine <=> UDP-N-acetyl-3-(1-carboxyvinyl)-D-glucosamine + Orthophosphate (R00660, EC 2.5.1.7). Catalysed by UDP-N-acetylglucosamine 1-carboxyvinyltransferase: Bcep1808_0402, Bcep1808_4919.
Step 6: UDP-N-acetyl-3-(1-carboxyvinyl)-D-glucosamine => UDP-N-acetylmuramate. UDP-N-acetylmuramate + NAD+ <=> UDP-N-acetyl-3-(1-carboxyvinyl)-D-glucosamine + NADH + H+ (R03191, EC 1.3.1.98). Catalysed by UDP-N-acetylmuramate dehydrogenase: Bcep1808_2647. Alternatively: UDP-N-acetylmuramate + NADP+ <=> UDP-N-acetyl-3-(1-carboxyvinyl)-D-glucosamine + NADPH + H+ (R03192, EC 1.3.1.98). Catalysed by UDP-N-acetylmuramate dehydrogenase: Bcep1808_2647.

[UDP-MurNAc biosynthesis, anhMurNAc => UDP-MurNAc (module M00996, complete in this genome)]
Step 1: 1,6-Anhydro-N-acetyl-beta-muramate => N-Acetylmuramic acid 6-phosphate. ATP + 1,6-Anhydro-N-acetyl-beta-muramate + H2O <=> ADP + N-Acetylmuramic acid 6-phosphate (R12755, EC 2.7.1.170). Catalysed by anhydro-N-acetylmuramic acid kinase: Bcep1808_0648.
Step 2: N-Acetylmuramic acid 6-phosphate => N-Acetylmuramate. N-Acetylmuramic acid 6-phosphate + H2O <=> N-Acetylmuramate + Orthophosphate (R11785, EC 3.1.3.105). Catalysed by N-acetyl-D-muramate 6-phosphate phosphatase: Bcep1808_0958.
Step 3: N-Acetylmuramate => N-Acetylmuramic acid alpha-1-phosphate. N-Acetylmuramate + ATP <=> N-Acetylmuramic acid alpha-1-phosphate + ADP (R11024, EC 2.7.1.221). Catalysed by N-acetylmuramate 1-kinase: Bcep1808_2813.
Step 4: N-Acetylmuramic acid alpha-1-phosphate => UDP-N-acetylmuramate. N-Acetylmuramic acid alpha-1-phosphate + UTP <=> UDP-N-acetylmuramate + Diphosphate (R11025, EC 2.7.7.99). Catalysed by N-acetyl-alpha-D-muramate 1-phosphate uridylyltransferase: Bcep1808_2814.

[UDP-Glc biosynthesis, Glc => UDP-Glc (module M00549, complete in this genome)]
Step 1: alpha-D-Glucose => alpha-D-Glucose 6-phosphate. ATP + alpha-D-Glucose <=> ADP + alpha-D-Glucose 6-phosphate (R01786, EC 2.7.1.2). Catalysed by glucokinase: Bcep1808_0881.
Step 2: alpha-D-Glucose 6-phosphate <=> D-Glucose 1-phosphate. D-Glucose 1-phosphate <=> alpha-D-Glucose 6-phosphate (R00959, EC 5.4.2.2). Catalysed by phosphomannomutase / phosphoglucomutase: Bcep1808_0826, Bcep1808_6499.
Step 3: D-Glucose 1-phosphate <=> UDP-glucose. UTP + D-Glucose 1-phosphate <=> Diphosphate + UDP-glucose (R00289, EC 2.7.7.9). Catalysed by UTP--glucose-1-phosphate uridylyltransferase: Bcep1808_1402, Bcep1808_6508, Bcep1808_4479.

[GDP-D-Rha4N biosynthesis, Fru-6P => GDP-D-Rha4N (module M01006, complete in this genome)]
Step 1: D-Fructose 6-phosphate <=> D-Mannose 6-phosphate. D-Mannose 6-phosphate <=> D-Fructose 6-phosphate (R00772, EC 5.3.1.8). Catalysed by mannose-1-phosphate guanylyltransferase / mannose-6-phosphate isomerase: Bcep1808_4200, Bcep1808_6528, Bcep1808_4774, Bcep1808_5609, Bcep1808_0815.
Step 2: D-Mannose 6-phosphate <=> D-Mannose 1-phosphate (R01818, EC 5.4.2.8). Catalysed by phosphomannomutase / phosphoglucomutase: Bcep1808_0826, Bcep1808_6499.
Step 3: D-Mannose 1-phosphate <=> GDP-mannose. GTP + D-Mannose 1-phosphate <=> Diphosphate + GDP-mannose (R00885, EC 2.7.7.13). Catalysed by mannose-1-phosphate guanylyltransferase / mannose-6-phosphate isomerase: Bcep1808_4200, Bcep1808_6528, Bcep1808_4774, Bcep1808_5609, Bcep1808_0815.
Step 4: GDP-mannose => GDP-4-dehydro-6-deoxy-D-mannose. GDP-mannose <=> GDP-4-dehydro-6-deoxy-D-mannose + H2O (R00888, EC 4.2.1.47). Catalysed by GDPmannose 4,6-dehydratase: Bcep1808_6523, Bcep1808_4472.
Step 5: GDP-4-dehydro-6-deoxy-D-mannose => GDP-4-amino-4,6-dideoxy-alpha-D-mannose. GDP-4-amino-4,6-dideoxy-alpha-D-mannose + 2-Oxoglutarate <=> GDP-4-dehydro-6-deoxy-D-mannose + L-Glutamate (R10460, EC 2.6.1.102). Catalysed by perosamine synthetase: Bcep1808_6005.

[UDP-Xyl/L-Ara biosynthesis, UDP-Glc => UDP-Xyl => UDP-L-Ala (module M00997, partly present)]
Step 1: UDP-glucose => UDP-glucuronate. UDP-glucose + H2O + 2 NAD+ <=> UDP-glucuronate + 2 NADH + 2 H+ (R00286, EC 1.1.1.22). Catalysed by UDPglucose 6-dehydrogenase: Bcep1808_6511, Bcep1808_4202, Bcep1808_0972.
Step 2: UDP-glucuronate => UDP-D-xylose. UDP-glucuronate <=> UDP-D-xylose + CO2 (R01384, EC 4.1.1.35). Catalysed by UDP-glucuronate decarboxylase: Bcep1808_5706.
Step 3: UDP-D-xylose <=> UDP-L-arabinose. Reaction R01473. No gene is listed for this step.

[Further reactions]
  UDP-glucose <=> UDP-alpha-D-galactose (R00291, EC 5.1.3.2). Catalysed by UDP-glucose 4-epimerase: Bcep1808_0822.
  UDP-N-acetyl-alpha-D-glucosamine <=> UDP-N-acetyl-D-mannosamine (R00420, EC 5.1.3.14). Catalysed by UDP-N-acetylglucosamine 2-epimerase (non-hydrolysing): Bcep1808_0810, Bcep1808_3862, Bcep1808_4142.
  N-Acetyl-D-glucosamine 6-phosphate => D-Glucosamine 6-phosphate. N-Acetyl-D-glucosamine 6-phosphate + H2O <=> D-Glucosamine 6-phosphate + Acetate (R02059, EC 3.5.1.25). Catalysed by N-acetylglucosamine-6-phosphate deacetylase: Bcep1808_2928.
  N-Acetyl-D-glucosamine => N-Acetyl-D-glucosamine 6-phosphate. Protein N(pi)-phospho-L-histidine + N-Acetyl-D-glucosamine <=> Protein histidine + N-Acetyl-D-glucosamine 6-phosphate (R05199, EC 2.7.1.193). Catalysed by N-acetylglucosamine PTS system EIICBA or EIICB component: Bcep1808_2925.
  N-Acetyl-D-glucosamine => N-Acetyl-alpha-D-glucosamine 1-phosphate. N-Acetyl-D-glucosamine + ATP <=> N-Acetyl-alpha-D-glucosamine 1-phosphate + ADP (R08968, EC 2.7.1.162, 2.7.1.-). Catalysed by N-acetylmuramate 1-kinase: Bcep1808_2813.
  D-Glucosamine => D-Glucosamine 6-phosphate. ATP + D-Glucosamine <=> ADP + D-Glucosamine 6-phosphate (R01961, EC 2.7.1.8). Catalysed by glucosamine kinase: Bcep1808_0204.
  Chitobiose => N-Acetyl-D-glucosamine. Chitobiose + H2O <=> 2 N-Acetyl-D-glucosamine (R00022, EC 3.2.1.52). Catalysed by beta-N-acetylhexosaminidase: Bcep1808_1058; hexosaminidase: Bcep1808_2924.
  alpha-D-Glucose 6-phosphate <=> beta-D-Fructose 6-phosphate (R02740, EC 5.3.1.9). Catalysed by glucose-6-phosphate isomerase: Bcep1808_1849, Bcep1808_3217.
  alpha-D-Glucose 6-phosphate <=> D-Fructose 6-phosphate (R13199, EC 5.3.1.9). Catalysed by glucose-6-phosphate isomerase: Bcep1808_1849, Bcep1808_3217.
  D-Mannose => D-Mannose 6-phosphate. Protein N(pi)-phospho-L-histidine + D-Mannose <=> Protein histidine + D-Mannose 6-phosphate (R02630, EC 2.7.1.191). Catalysed by mannose PTS system EIIA component: Bcep1808_2962.
  GDP-L-fucose <=> GDP-4-dehydro-6-deoxy-D-mannose. GDP-L-fucose + NADP+ <=> GDP-4-dehydro-6-deoxy-D-mannose + NADPH + H+ (R05692, EC 1.1.1.271). Catalysed by GDP-L-fucose synthase: Bcep1808_6522.
  D-Fructose => D-Fructose 6-phosphate. ATP + D-Fructose <=> ADP + D-Fructose 6-phosphate (R00760, EC 2.7.1.4). Catalysed by fructokinase: Bcep1808_3062, Bcep1808_2711.

[Other genes on the map]
  Bcep1808_1787: glycosyl transferase, family 2 [K10012; EC 2.4.2.53]
  Bcep1808_1790: polysaccharide deacetylase [K13014; EC 3.5.1.-]
  Bcep1808_4471: NAD-dependent epimerase/dehydratase [K22252; EC 1.1.1.135]
  Bcep1808_2568: oxidoreductase FAD/NAD(P)-binding domain protein [K00523; EC 1.17.1.1]

[Modules complete in this genome]
  UDP-Glc biosynthesis, Glc => UDP-Glc (M00549)
  UDP-GlcNAc biosynthesis, prokaryotes, Fru-6P => UDP-GlcNAc (M00909)
  UDP-MurNAc biosynthesis, Fru-6P => UDP-MurNAc (M00995)
  GDP-D-Rha4N biosynthesis, Fru-6P => GDP-D-Rha4N (M01006)
  UDP-MurNAc biosynthesis, anhMurNAc => UDP-MurNAc (M00996)
  GDP-Man biosynthesis, Fru-6P => GDP-Man (M01000)
